A KEGG organism pathway
Organism: Paraneptunicella aestuarii (Prokaryotes > Bacteria > other Gammaproteobacteria > Paraneptunicella)
Genes are placed on KEGG's reference pathway by orthology. The organism may not use every step.

Genes:
- rnc (KIH87_06910): ribonuclease III [K03685; EC 3.1.26.3]
- orn (KIH87_19090): oligoribonuclease [K13288; EC 3.1.-.-]

The pathway described above: Ribosome biogenesis in eukaryotes - Paraneptunicella aestuarii
KEGG pathway paew03008
Class: Genetic Information Processing > Translation

Ribosomes are the cellular factories responsible for making proteins. In eukaryotes, ribosome biogenesis involves the production and correct assembly of four rRNAs and about 80 ribosomal proteins. It requires hundreds of factors not present in the mature particle. In the absence of these proteins, ribosome biogenesis is stalled and cell growth is terminated even under optimal growth conditions. The primary pre-rRNA transcript is assembled into the 90S pre-ribosome, which contains both 40S and 60S assembly factors. Within this complex, the pre-rRNA is cleaved. pre-60S ribosomes are subjected to several sequential processing steps in the nucleoplasm involving numerous assembly intermediates before it is exported to the cytoplasm and matured into the 60S ribosomal subunit. The pre-40S ribosome is matured to the small ribosomal subunit in the cytoplasm by cleavage.
